Organism: Canis familiaris

Inferred computationally, by protein orthology, from the curated human pathway; names of forms and residue numbers follow that pathway's proteins.

Steps, following the curated links (steps without a link are placed after those that make their inputs):

(1) RIPK3 binds p-S9-PRKN
Equation: p-S9-PRKN + RIPK3 + Ub:UBE2L3 => RIPK3:p-S9-PRKN:Ub:UBE2L3
Location: cytosol
Where:
  p-S9-PRKN: with O-phospho-L-serine at 9
  Ub:UBE2L3 = complex of Ub-C86-UBE2L3, ubiquitin
  Ub-C86-UBE2L3: with S-(glycyl)-L-cysteine (Cys-Gly) at 86
  ubiquitin = any of RPS27A(1-76) homologue A0A8I3NUE4, UBA52(1-76) homologue A0A8I3PFZ3, RPS27A(1-76), UBA52(1-76)
  RIPK3:p-S9-PRKN:Ub:UBE2L3 = complex of RIPK3, p-S9-PRKN, Ub:UBE2L3
Evidence (PubMed): 35739084, 31358971
Leads to: step 2

(2) PRKN polyubiquitinates RIPK3
Equation: RIPK3:p-S9-PRKN:Ub:UBE2L3 => Ub-C86-UBE2L3 + K33polyUb-K197,302,364-RIPK3 + p-S9-PRKN
Location: cytosol
Catalysed by: RIPK3:p-S9-PRKN:Ub:UBE2L3, ubiquitin-protein transferase activity (active unit: p-S9-PRKN) (EC 6.3.2.19)
Where:
  K33polyUb-K197,302,364-RIPK3: with ubiquitinylated lysine at 197, ubiquitinylated lysine at 302, ubiquitinylated lysine at 364
Evidence (PubMed): 31358971

(3) PELI1 binds activated RIPK1:RIPK3
Equation: p-S166-RIPK1:p-S199,227-RIPK3 + PELI1 => p-S-RIPK1:p-S199,227-RIPK3:PELI1
Location: cytosol
Where:
  p-S166-RIPK1:p-S199,227-RIPK3 = complex of phospho-RIPK1 {O-phospho-L-serine at 166}, phospho-RIPK3 {O-phospho-L-serine at 199, O-phospho-L-serine at 227}
  p-S-RIPK1:p-S199,227-RIPK3:PELI1 = complex of phospho-RIPK1 {O-phospho-L-serine at 166}, phospho-RIPK3 {O-phospho-L-serine at 199, O-phospho-L-serine at 227}, PELI1
Evidence (PubMed): 29883609
Leads to: step 4

(4) PELI1 ubiquitinates RIPK3 at K363
Equation: p-S-RIPK1:p-S199,227-RIPK3:PELI1 + K48polyUb => p-S-RIPK1:p-S199,227, K48pUb-363-RIPK3:PELI1
Location: cytosol
Catalysed by: p-S-RIPK1:p-S199,227-RIPK3:PELI1, ubiquitin protein ligase activity (active unit: PELI1) (EC 2.3.2.-)
Where:
  p-S-RIPK1:p-S199,227, K48pUb-363-RIPK3:PELI1 = complex of phospho-RIPK1 {O-phospho-L-serine at 166}, phospho-RIPK3 {O-phospho-L-serine at 199, O-phospho-L-serine at 227, ubiquitinylated lysine at 363}, PELI1
Evidence (PubMed): 29883609

(5) RIPK3 binds STUB1
Equation: STUB1:STUB1 + RIPK3 => RIPK3:STUB1
Location: cytosol
Where:
  STUB1:STUB1 = complex of 2 STUB1
  RIPK3:STUB1 = complex of STUB1:STUB1, RIPK3
Evidence (PubMed): 26900751
Leads to: step 6

(6) STUB1 ubiquitinates RIPK3 at K55, K363
Equation: RIPK3:STUB1 + ubiquitin => Ub-K55,363-RIPK3:STUB1
Location: cytosol
Catalysed by: RIPK3:STUB1, ubiquitin-protein transferase activity (active unit: STUB1:STUB1) (EC 6.3.2.19)
Where:
  Ub-K55,363-RIPK3:STUB1 = complex of STUB1:STUB1, Ub-K55,363-RIPK3
  Ub-K55,363-RIPK3: with ubiquitinylated lysine at 363, ubiquitinylated lysine at 55
Evidence (PubMed): 24868554, 29686306, 29883609, 16307917, 26900751

(7) Small molecule inhibitor binds RIPK1, RIPK3
Equation: RIPK1:RIPK3 + sorafenib, ponatinib => RIPK1:RIPK3:sorafenib, ponatinib, pazopanib
Location: cytosol
Where:
  RIPK1:RIPK3 = complex of RIPK1, RIPK3
  sorafenib, ponatinib = any of AP24534, sorafenib, GW 78603
  AP24534 = ponatinib [Guide to Pharmacology:5890]
  sorafenib = sorafenib [Guide to Pharmacology:5711]
  GW 78603 = pazopanib [Guide to Pharmacology:5698]
  RIPK1:RIPK3:sorafenib, ponatinib, pazopanib = complex of RIPK1:RIPK3, sorafenib, ponatinib
Evidence (PubMed): 25996294, 25801024, 29464983, 25288762, 28661484, 28978109

(8) O-GlcNAcylation of RIPK3 (TLR4 signaling)
Equation: RIPK3 + UDP-GlcNAc => UDP + OGlcNAc-T467-RIPK3
Location: cytosol
Catalysed by: OGT, protein O-acetylglucosaminyltransferase activity (EC 2.4.1.255)
Where:
  UDP-GlcNAc = UDP-N-acetyl-alpha-D-glucosamine(2-)
  OGlcNAc-T467-RIPK3: with O-(N-acetylamino)glucosyl-L-threonine at 467
Evidence (PubMed): 30770249, 31672932

(9) RIPK3 is cleaved by CASP8
Equation: RIPK3 => RIPK3(1-328) + RIPK3(329-518)
Location: cytosol
Catalysed by: active caspase-8, cysteine-type endopeptidase activity (active unit: Caspase-8 dimer) (EC 3.4.22.-)
Where:
  active caspase-8 = complex of 2 Caspase-8 dimer
  Caspase-8 dimer = complex of CASP8(217-374), CASP8(385-479)
Evidence (PubMed): 17644308, 10521396, 7531702, 10969767, 23202447

(10) RIPK1 is cleaved by CASP8
Equation: TRADD:TRAF2:RIPK1:FADD => RIPK1(1-324) + TRAF2:TRADD:RIPK1(325-671):FADD
Location: cytosol
Catalysed by: active caspase-8, cysteine-type endopeptidase activity (active unit: Caspase-8 dimer) (EC 3.4.22.-)
Where:
  TRADD:TRAF2:RIPK1:FADD = complex of 2 Ghost homologue of FADD, TRAF2:TRADD:RIPK1
  TRAF2:TRADD:RIPK1 = complex of 3 TRADD, RIPK1, 3 TRAF2
  TRAF2:TRADD:RIPK1(325-671):FADD = complex of 2 Ghost homologue of FADD, 3 TRADD, 3 TRAF2, RIPK1(325-671)
Evidence (PubMed): 10521396, 29440439, 19416807, 31827280, 10969767, 23202447, 16603398, 31827281, 30867408, 21368762, 21235526, 7531702, 31511692, 22297296, 24098568

(11) RIPK3 binds HSP90:CDC37
Equation: CDC37 + HSP90 + RIPK3 => RIPK3:HSP90:CDC37
Location: cytosol
Where:
  CDC37 (as a complex) = complex of 2 CDC37
  HSP90 = complex of 2 HSP90AA1
  RIPK3:HSP90:CDC37 = complex of CDC37, HSP90, RIPK3
Evidence (PubMed): 26775703, 26933192, 26866270, 29334122, 19524513, 25852146

(12) BIRC2/3 (cIAP1/2) is autoubiquitinated
Equation: BIRC2,3,4 + K48polyUb => K48pUb- BIRC2,3,4
Location: cytosol
Catalysed by: BIRC2,3,4, ubiquitin-protein transferase activity (EC 6.3.2.19)
Where:
  BIRC2,3,4 = any of BIRC2, BIRC3, BIRC4
  K48pUb- BIRC2,3,4 = any of K48pUb-BIRC2, K48pUb-BIRC3, K48pUb-XIAP (BIRC4)
  K48pUb-BIRC2: with ubiquitinylated lysine
  K48pUb-BIRC3: with ubiquitinylated lysine
  K48pUb-XIAP (BIRC4): with ubiquitinylated lysine
Evidence (PubMed): 21113135, 16282325, 21737330, 21737329, 18621737, 15972663, 22095281, 18570872, 21368763, 22675671

Members (sub-pathways included) (19): A0A8I3NUE4, A0A8I3PFZ3, BIRC2, BIRC3, BIRC4, CASP8, CDC37, HSP90AA1, OGT, PELI1, PRKN, RIPK1, RIPK3, RPS27A, STUB1, TRADD, TRAF2, UBA52, UBE2L3

Name of the pathway: Regulation of necroptotic cell death
Reactome R-CFA-5675482; GO: regulation of necroptotic process (GO:0060544)

Parent pathway: RIPK1-mediated regulated necrosis
Sub-pathways:
- CASP8 activity is inhibited

Evidence (PubMed): 21737330, 18621737, 12110583, 29930286, 20218968, 18570872, 15701649